MapMan bin: Cell cycle organisation > cytokinesis > endoplasmic reticulum (ER) reorganisation > regulatory E3 ubiquitin protein ligase (LUNAPARK)
Species: Oropetium thomaeum
Database: MapMan bin assignment (PLAZA 5.0)
Identifier: 13.4.5.3
Parent bin: Cell cycle organisation > cytokinesis > endoplasmic reticulum (ER) reorganisation

Genes assigned to this bin (4):
Ot_Chr1_g02820, Ot_Chr4_gn35104, Ot_Chr6_g02045, Ot_Chr6_g12138
